Ubiquinone and other terpenoid-quinone biosynthesis - Candidatus Nitronauta litoralis
KEGG pathway nli00130
Organism: Candidatus Nitronauta litoralis (Prokaryotes > Bacteria > Nitrospinota > Nitronauta)
Projected from a reference pathway through KEGG orthologs, so not all of it need apply to this organism.
Only part of this genome's gene assignments is listed here.
Class: Metabolism > Metabolism of cofactors and vitamins

[Menaquinone biosynthesis, futalosine pathway (module M00930, partly present)]
1) Chorismate => 3-[(1-Carboxyvinyl)oxy]benzoate. Chorismate <=> 3-[(1-Carboxyvinyl)oxy]benzoate + H2O (R10666, EC 4.2.1.151). Catalysed by chorismate dehydratase: G3M70_05500.
2) 3-[(1-Carboxyvinyl)oxy]benzoate => 6-Amino-6-deoxyfutalosine. S-Adenosyl-L-methionine + 3-[(1-Carboxyvinyl)oxy]benzoate + H2O <=> 6-Amino-6-deoxyfutalosine + L-Methionine + HCO3- (R10667, EC 2.5.1.120). Catalysed by aminodeoxyfutalosine synthase: mqnE (G3M70_17655).
3) 6-Amino-6-deoxyfutalosine => Futalosine. 6-Amino-6-deoxyfutalosine + H2O <=> Futalosine + Ammonia (R10695, EC 3.5.4.40). Catalysed by aminodeoxyfutalosine deaminase: G3M70_07485.
4) Futalosine => Dehypoxanthine futalosine. Reaction R08587.
5) Dehypoxanthine futalosine => Cyclic dehypoxanthine futalosine. Dehypoxanthine futalosine + S-Adenosyl-L-methionine <=> Cyclic dehypoxanthine futalosine + 5'-Deoxyadenosine + L-Methionine (R08588, EC 1.21.98.1). Catalysed by cyclic dehypoxanthinyl futalosine synthase: mqnC (G3M70_08800).
6) Cyclic dehypoxanthine futalosine => 1,4-Dihydroxy-6-naphthoate. Reaction R08589.

[Further reactions]
  4-Hydroxybenzoate + all-trans-Polyprenyl diphosphate => 4-Hydroxy-3-polyprenylbenzoate. all-trans-Polyprenyl diphosphate + 4-Hydroxybenzoate <=> 4-Hydroxy-3-polyprenylbenzoate + Diphosphate (R05000, EC 2.5.1.39). Catalysed by 4-hydroxybenzoate polyprenyltransferase: ubiA (G3M70_17660).
  2-Methoxy-6-all-trans-polyprenyl-1,4-benzoquinol => 5-Methoxy-2-methyl-3-(all-trans-polyprenyl)benzene-1,4-diol. S-Adenosyl-L-methionine + 2-Methoxy-6-all-trans-polyprenyl-1,4-benzoquinol <=> S-Adenosyl-L-homocysteine + 5-Methoxy-2-methyl-3-(all-trans-polyprenyl)benzene-1,4-diol (R09737, EC 2.1.1.201). Catalysed by demethylmenaquinone methyltransferase / 2-methoxy-6-polyprenyl-1,4-benzoquinol methylase: ubiE (G3M70_16370).
  Demethylmenaquinol => Menaquinol. Demethylmenaquinol + S-Adenosyl-L-methionine <=> Menaquinol + S-Adenosyl-L-homocysteine (R09736, EC 2.1.1.163). Catalysed by demethylmenaquinone methyltransferase / 2-methoxy-6-polyprenyl-1,4-benzoquinol methylase: ubiE.
  4-Hydroxy-3-polyprenylbenzoate => 2-Polyprenylphenol. 2-Polyprenylphenol + CO2 <=> 4-Hydroxy-3-polyprenylbenzoate (R04985, EC 4.1.1.98). Catalysed by 4-hydroxy-3-polyprenylbenzoate decarboxylase: G3M70_14850; flavin prenyltransferase: G3M70_14535.
  3-(4-Hydroxyphenyl)pyruvate => Homogentisate. 3-(4-Hydroxyphenyl)pyruvate + Oxygen <=> Homogentisate + CO2 (R02521, EC 1.13.11.27). Catalysed by 4-hydroxyphenylpyruvate dioxygenase: G3M70_06830.
  2-Polyprenyl-6-methoxy-1,4-benzoquinone + S-Adenosyl-L-methionine <=> 2-Polyprenyl-3-methyl-6-methoxy-1,4-benzoquinone + S-Adenosyl-L-homocysteine (R08774). Catalysed by demethylmenaquinone methyltransferase / 2-methoxy-6-polyprenyl-1,4-benzoquinol methylase: ubiE.
